Organism: Maioricimonas rarisocia. Proteins placed by automatic annotation (unreviewed entries).

Member: dTDP-4-dehydrorhamnose 3,5-epimerase (EC 5.1.3.13). Genes: rmlC (Mal4_35900, A0A517Z9V0)
  dTDP-4-dehydro-6-deoxy-alpha-D-glucose = dTDP-4-dehydro-beta-L-rhamnose [RHEA:16969]
Member: dTDP-4-dehydrorhamnose reductase (EC 1.1.1.133). Genes: strL (Mal4_47820, A0A517ZD59)
  dTDP-beta-L-rhamnose + NADP(+) = dTDP-4-dehydro-beta-L-rhamnose + NADPH + H(+) [RHEA:21796]

Pathway: dTDP-L-rhamnose biosynthesis (carbohydrate biosynthesis) in Maioricimonas rarisocia.
